Pentose and glucuronate interconversions in Cohnella laeviribosi DSM 21336
Subsystem of AGORA2 Cohnella laeviribosi DSM 21336, a genome-scale metabolic model of Cohnella laeviribosi DSM 21336, version 2.01. It holds 11 reactions and 13 genes.

- 2,5-Dioxopentanoate + Water + Nicotinamide adenine dinucleotide phosphate <=> 2-Oxoglutarate + 2 proton + Nicotinamide adenine dinucleotide phosphate - reduced in the cytosol. 2,5-dioxopentanoate:NADP+ 5-oxidoreductase (EC 1.2.1.3, 1.2.1.26), encoded by F560_RS0108335.
- L-arabinitol + Nicotinamide adenine dinucleotide phosphate <=> L-arabinose + proton + Nicotinamide adenine dinucleotide phosphate - reduced in the cytosol. L-arabinitol:NADP oxidoreductase (EC 1.1.1.21), encoded by F560_RS0110100 or F560_RS0116575 or F560_RS0105055.
- L-arabinose <=> L-Ribulose in the cytosol. L-arabinose isomerase (EC 5.3.1.4), encoded by F560_RS0104965.
- D-glucuronate <=> D-Fructuronate in the cytosol. glucuronate isomerase (D-glucuronate) (EC 5.3.1.12), encoded by F560_RS0112225.
- D-Mannonate + Nicotinamide adenine dinucleotide <=> D-Fructuronate + proton + Nicotinamide adenine dinucleotide - reduced in the cytosol. Mannonate oxidoreductase (EC 1.1.1.57), encoded by F560_RS0116555.
- D-Galacturonate <=> D-Tagaturonate in the cytosol. glucuronate isomerase (D-galacturonate) (EC 5.3.1.12), encoded by F560_RS0112225.
- D-Mannonate => 2-Dehydro-3-deoxy-D-gluconate + Water in the cytosol. D-mannonate hydrolyase (EC 4.2.1.8), encoded by F560_RS0116550.
- 2-Dehydro-3-deoxy-D-gluconate + ATP => 2-Dehydro-3-deoxy-D-gluconate 6-phosphate + ADP + proton in the cytosol. 2-dehydro-3-deoxygluconokinase (EC 2.7.1.178, 2.7.1.45), encoded by F560_RS0104990.
- L-Ribulose 5-phosphate <=> D-xylulose 5-phosphate(2-) in the cytosol. L-ribulose-phosphate 4-epimerase (EC 5.1.3.4), encoded by F560_RS0113305.
- ATP + L-xylulose <=> ADP + proton + L-Xylulose 1-phosphate in the cytosol. Rhamnulokinase (EC 2.7.1.5), encoded by F560_RS0102335 or F560_RS0116150.
- aldehydo-D-xylose <=> D-xylulose in the cytosol. xylose isomerase (EC 5.3.1.5), encoded by F560_RS0110375.